Organism: Zea mays CML228
Source: MaizeGDB_E2P2_CML228 E2P2 pathway table (computationally predicted pathway/genome database)

Reaction steps:
1. chorismate => prephenate (EC 5.4.99.5)
   enzyme: chorismate mutase, encoded by Zm00022ab153670, Zm00022ab181660, Zm00022ab237240, Zm00022ab375990
2. prephenate + L-aspartate <=> L-arogenate + oxaloacetate (EC 2.6.1.78)
   no enzyme is linked to this step in the database
3. prephenate + L-glutamate <=> L-arogenate + 2-oxoglutarate (EC 2.6.1.79)
   no enzyme is linked to this step in the database
   follows step 1
4. L-arogenate + NAD+ => L-tyrosine + CO2 + NADH (EC 1.3.1.43)
   enzyme: arogenate dehydrogenase, encoded by Zm00022ab230760, Zm00022ab230800, Zm00022ab277690
   follows step 2

Genes (7): Zm00022ab153670, Zm00022ab181660, Zm00022ab237240, Zm00022ab375990, Zm00022ab230760, Zm00022ab230800, Zm00022ab277690

Pathway name: L-tyrosine biosynthesis III

Identifier: PWY-6120
Pathway class: L-tyrosine Biosynthesis
Expected taxonomic range: Embryophyta; Fungi; Bacteria
References: PMID 12354106, 4206476, 4379953, 15171683, 2590341

Summary (from the reference record of this pathway):
General Background The three aromatic amino acids, L-tryptophan, L-tyrosine, and L-phenylalanine, derived from the common precursor chorismate, are constituents of proteins, and precursors of many plant secondary metabolites. Two steps are required for conversion of prephenate to L-tyrosine: a dehydrogenation/decarboxylation and a transamination. Two possible routes for this conversion are known. In the route described in tyrosine biosynthesis I the decarboxylation occurs first, resulting in the intermediate 4-hydroxyphenylpyruvate, followed by a transamination to L-tyrosine. In the second route, described here, transamination occurs first, resulting in formation of L-arogenate, which is subsequently decarboxylated to L-tyrosine. While the first route has been confirmed in many microorganisms, including E.coli and yeast, some other bacteria, including cyanobacteria, as well as many plants, employ the arogenate route [PMID 4206476, 3298985]. The two routes have been reported to co-exist in many microorganisms. In addition, the 4-hydroxyphenylpyruvate route cannot be completely ruled out for plants based on these facts: 1) early studies detected prephenate dehydrogenase activity in mung bean shoots [PMID 4379953]. 2) the Arabidopsis arogenate dehydrogenase TyrAAT2 presents a weak prephenate dehydrogenase activity [PMID 12354106], even though the high Km for prephenate and low specific activity of prephenate dehydrogenase reaction indicates the reaction is unlikely physiologically significant. Two types of arogenate dehydrogenase are known, that utilze either NADP+ or NAD+. These two types are described by the pathways tyrosine biosynthesis II and tyrosine biosynthesis III, respectively. About This Pathway The two key reactions in this pathway are catalyzed by the enzymes prephenate aminotransferase and arogenate dehydrogenase, respectively. Arogenate is the branch-point and the immediate precursor for the synthesis of both tyrosine and phenylalanine. Arogenate dehydrogenase is the key enzyme channeling arogenate towards tyrosine synthesis. Its activity is strongly feedback inhibited by tyrosine. The Arabidopsis arogenate dehydrogenase [PMID 12354106], as well as the enzyme from the cyanobacterium Synechocystis sp. PCC 6803 [PMID 15171683], are strictly NADP-dependent (see tyrosine biosynthesis II). The enzymes from maize and the actinobacterium Actinoplanes missouriensis [PMID 2590341] are strictly NAD-dependent.
